Organism: Physcomitrium patens
Source: MapMan bin assignment (MapMan store resource 542)

Peroxisomal acetyl-CoA synthetase (1):
pp3c9_6840v3.1

MapMan bin: Lipid metabolism > fatty acid metabolism > fatty acid degradation > glyoxylate cycle > acetate-malate shunt
Identifier: 5.1.9.6.6
Parent bin: Lipid metabolism > fatty acid metabolism > fatty acid degradation > glyoxylate cycle
Child terms with annotated genes: Lipid metabolism > fatty acid metabolism > fatty acid degradation > glyoxylate cycle > acetate-malate shunt > peroxisomal acetyl-CoA synthetase (ACN/BZU) (1)
